DTDP-L-rhamnose biosynthesis in Pseudosporangium ferrugineum

Class: Carbohydrate biosynthesis. Proteins placed by automatic annotation (unreviewed entries).

Other members. Genes: CLV70_110106 (A0A2T0S274), CLV70_102269 (A0A2T0SF66)
